LPS core biosynthesis in Flavobacterium frigoris PS1

Class: Bacterial outer membrane biogenesis. Proteins placed by automatic annotation (unreviewed entries).

Member: lipid IVA 3-deoxy-D-manno-octulosonic acid transferase (EC 2.4.99.12). Genes: HJ01_01416 (H7FQF6)
  lipid IVA (E. coli) + CMP-3-deoxy-beta-D-manno-octulosonate = alpha-Kdo-(2->6)-lipid IVA (E. coli) + CMP + H(+) [RHEA:28066]
